Organism: Homo sapiens
Evidence: text mining, prediction, high-throughput screens or automatic expansion of pathway diagrams; not curated as such by hand

Text-mined or predicted regulation:
1. Transcription factors without a cited paper, each regulates transcription of [this gene product]: CEBPA [HOCOMOCO, PAZAR, DoRothEA confidence C]; CTCF, E2F1, EGR1, ESR1, ETS1, FOXA1, GATA3, HNF4A, MITF, TFAP2C [PAZAR, DoRothEA confidence D]

Intercellular roles and location: intracellular

Target: PDPR
Identifier: Q8NCN5
Protein name: Pyruvate dehydrogenase phosphatase regulatory subunit, mitochondrial